One subsystem of Gut microbiome atlas model msp_0883, a genome-scale metabolic model of [Clostridium] spiroforme (metagenomic species pangenome msp_0883): 6 reactions.
The model file names no subsystems; reactions are grouped by the subsystem or pathway that their identifiers have in BiGG, VMH, KEGG or MetaCyc, so a group may be only a fragment of its pathway.

1. chorismate:L-glutamine aminotransferase, EC 2.6.1.85
   L-Glutamine + Chorismate -> L-Glutamate + ADC  (cytosol)

2. Tetrahydrofolate:L-glutamate gamma-ligase (ADP-forming), EC 6.3.2.17
   ATP + L-Glutamate + Tetrahydrofolate -> ADP + Phosphate + H+ + THF-L-glutamate  (cytosol)

3. 7,8-dihydropteroate:L-glutamate ligase (ADP-forming), EC 6.3.2.12, 6.3.2.17
   ATP + L-Glutamate + Dihydropteroate -> ADP + Phosphate + H+ + Dihydrofolate  (cytosol)

4. 2-Amino-4-hydroxy-6-hydroxymethyl-7,8-dihydropteridine:4-, EC 2.5.1.15
   ABEE + 6-hydroxymethyl dihydropterin -> H2O + Dihydropteroate  (cytosol)

5. 2-Amino-4-hydroxy-6-hydroxymethyl-7,8-dihydropteridine-, EC 2.5.1.15
   ABEE + 2-Amino-4-hydroxy-6-hydroxymethyl-7-8-dihydropteridinediphosphate -> PPi + Dihydropteroate  (cytosol)

6. 2-Amino-4-hydroxy-6-(erythro-1,2,3-trihydroxypropyl), EC 4.2.3.12
   7,8-Dihydroneopterin 3'-triphosphate <-> H+ + Triphosphate + 6-Pyruvoyltetrahydropterin  (cytosol)

Subsystem: Folate biosynthesis